Organism: Acinetobacter defluvii. Proteins placed by automatic annotation (unreviewed entries).

Sub-pathway: L-valine from pyruvate
Step 1 of 4: acetolactate synthase (EC 2.2.1.6). Genes: DJ533_15625 (A0A2S2FFZ4), ilvN (DJ533_15620, A0A2S2FHP8)
  2 pyruvate + H(+) = (2S)-2-acetolactate + CO2 [RHEA:25249]
Step 2 of 4: ketol-acid reductoisomerase (NADP(+)) (EC 1.1.1.86); ketol-acid reductoisomerase [NAD(P)(+)] (EC 1.1.1.383). Genes: ilvC (DJ533_15615, A0A2S2FFX8)
  (2R)-2,3-dihydroxy-3-methylbutanoate + NADP(+) = (2S)-2-acetolactate + NADPH + H(+) [RHEA:22068]
  (2R,3R)-2,3-dihydroxy-3-methylpentanoate + NADP(+) = (S)-2-ethyl-2-hydroxy-3-oxobutanoate + NADPH + H(+) [RHEA:13493]
Step 3 of 4: dihydroxy-acid dehydratase (EC 4.2.1.9). Genes: ilvD (DJ533_02675, A0A2S2F9M0)
  (2R)-2,3-dihydroxy-3-methylbutanoate = 3-methyl-2-oxobutanoate + H2O [RHEA:24809]
  (2R,3R)-2,3-dihydroxy-3-methylpentanoate = (S)-3-methyl-2-oxopentanoate + H2O [RHEA:27694]
Step 3 of 4: dihydroxy-acid dehydratase (EC 4.2.1.9). Genes: ilvD (DJ533_02680, A0A2S2F9G3)
  (2R,3R)-2,3-dihydroxy-3-methylpentanoate = (S)-3-methyl-2-oxopentanoate + H2O [RHEA:27694]
  (2R)-2,3-dihydroxy-3-methylbutanoate = 3-methyl-2-oxobutanoate + H2O [RHEA:24809]
Step 4 of 4: branched-chain-amino-acid transaminase (EC 2.6.1.42). Genes: ilvE (DJ533_05570, A0A2S2FB12)
  L-leucine + 2-oxoglutarate = 4-methyl-2-oxopentanoate + L-glutamate [RHEA:18321]
  L-valine + 2-oxoglutarate = 3-methyl-2-oxobutanoate + L-glutamate [RHEA:24813]
  L-isoleucine + 2-oxoglutarate = (S)-3-methyl-2-oxopentanoate + L-glutamate [RHEA:24801]

Pathway: L-valine biosynthesis (amino-acid biosynthesis) in Acinetobacter defluvii.
